# Flagellar assembly - Vibrio iocasae
KEGG pathway vic02040
Organism: Vibrio iocasae (Prokaryotes > Bacteria > other Gammaproteobacteria > Vibrio)
Projected from a reference pathway through KEGG orthologs, so not all of it need apply to this organism.
Only part of this genome's gene assignments is listed here.
Class: Cellular Processes > Cell motility

## Genes
* flgB (SNR28_22275): flagellar basal-body rod protein FlgB [K02387]
* flgC (SNR28_22270): flagellar basal-body rod protein FlgC [K02388]
* flgE (SNR28_22260): flagellar hook protein FlgE [K02390]
* flgG (SNR28_22250): flagellar basal-body rod protein FlgG [K02392]
* flgH (SNR28_22245): flagellar L-ring protein FlgH [K02393]
* flgJ (SNR28_22235): peptidoglycan hydrolase FlgJ [K02395]
* flgK (SNR28_22230): flagellar hook-associated protein 1 [K02396]
* flgM (SNR28_22295): negative regulator of flagellin synthesis FlgM [K02398]
* flgN (SNR28_22300): flagellar biosynthesis protein FlgN [K02399]
* flhA (SNR28_21845): flagellar biosynthesis protein FlhA [K02400]
* flhB (SNR28_21850): flagellar biosynthesis protein FlhB [K02401]
* SNR28_13740: flagellin [K02406]
* fliD (SNR28_21950): flagellar hook-associated protein 2 [K02407]
* fliE (SNR28_21920): flagellar hook-basal body complex protein FliE [K02408]
* fliF (SNR28_21915): flagellar M-ring protein FliF [K02409]
* fliG (SNR28_21910): flagellar motor switch protein FliG [K02410]
* fliH (SNR28_21905): flagellar assembly protein FliH [K02411]
* fliI (SNR28_21900): flagellum-specific ATP synthase [K02412; EC 7.4.2.8]
* SNR28_26030: flagellar basal body-associated FliL family protein [K02415]
* fliM (SNR28_21880): flagellar motor switch protein FliM [K02416]
* fliP (SNR28_21865): flagellar biosynthesis protein FliP [K02419]
* fliQ (SNR28_21860): flagellar biosynthesis protein FliQ [K02420]
* fliR (SNR28_21855): flagellar biosynthesis protein FliR [K02421]
* fliS (SNR28_21940): flagellar secretion chaperone FliS [K02422]
* pomA (SNR28_22830): chemotaxis protein MotA [K02556]
* rpoD (SNR28_24125): RNA polymerase primary sigma factor [K03086]
